One subsystem of EMBL GEMs Flavobacterium degerlachei DSM 15718, a genome-scale metabolic model of Flavobacterium degerlachei DSM 15718: 38 reactions and 18 genes.
The model file names no subsystems; reactions are grouped by the subsystem or pathway that their identifiers have in BiGG, VMH, KEGG or MetaCyc, so a group may be only a fragment of its pathway.

reaction | equation | compartment | EC | gene rule | PMID
Acetaldehyde reversible transport | Acetaldehyde [extracellular space] <-> Acetaldehyde [cytosol] | several | - | none (spontaneous) | -
L alanine reversible transport via proton symport | L-Alanine [extracellular space] + H+ [extracellular space] <-> L-Alanine [cytosol] + H+ [cytosol] | several | - | WP_091433602.1 | -
L arganine reversible transport via proton symport | L-Arginine [extracellular space] + H+ [extracellular space] -> L-Arginine [cytosol] + H+ [cytosol] | several | - | WP_091430915.1 | -
Butyrate transport via proton symport, reversible | Butyrate (n-C4:0) [extracellular space] + H+ [extracellular space] <-> Butyrate (n-C4:0) [cytosol] + H+ [cytosol] | several | - | - | -
Benzoate transport (diffusion) | Benzoate [extracellular space] <-> Benzoate [cytosol] | several | - | none (spontaneous) | -
Choline transport via proton symport | Choline [extracellular space] + H+ [extracellular space] <-> Choline [cytosol] + H+ [cytosol] | several | - | WP_091429320.1 | -
CO2 transporter via diffusion | CO2 [extracellular space] <-> CO2 [cytosol] | several | - | none (spontaneous) | -
Deoxyadenosine transport in via proton symport | Deoxyadenosine [extracellular space] + H+ [extracellular space] -> Deoxyadenosine [cytosol] + H+ [cytosol] | several | - | WP_091434941.1 | -
Deoxycytidine transport in via proton symport | Deoxycytidine [extracellular space] + H+ [extracellular space] -> Deoxycytidine [cytosol] + H+ [cytosol] | several | - | WP_091434941.1 | -
Deoxyguanosine transport in via proton symport | Deoxyguanosine [extracellular space] + H+ [extracellular space] -> Deoxyguanosine [cytosol] + H+ [cytosol] | several | - | WP_091434941.1 | -
Deoxyinosine transport in via proton symport | Deoxyinosine [extracellular space] + H+ [extracellular space] -> Deoxyinosine [cytosol] + H+ [cytosol] | several | - | WP_091434941.1 | -
Deoxyuridine transport in via proton symport | Deoxyuridine [extracellular space] + H+ [extracellular space] -> Deoxyuridine [cytosol] + H+ [cytosol] | several | - | WP_091434941.1 | -
Ethanolamine transport via diffusion  extracellular | Ethanolamine [extracellular space] <-> Ethanolamine [cytosol] | several | - | - | -
L-fucose transport via proton symport | L-Fucose [extracellular space] + H+ [extracellular space] <-> L-Fucose [cytosol] + H+ [cytosol] | several | - | WP_091429806.1 | -
D-glucose transport in via proton symport | D-Glucose [extracellular space] + H+ [extracellular space] -> D-Glucose [cytosol] + H+ [cytosol] | several | - | WP_091434886.1 | -
Glyceraldehyde facilitated diffusion | D-Glyceraldehyde [extracellular space] <-> D-Glyceraldehyde [cytosol] | several | - | - | -
Glycolate transport via proton symport, reversible | Glycolate [extracellular space] + H+ [extracellular space] <-> Glycolate [cytosol] + H+ [cytosol] | several | - | - | -
Guanosine transport in via proton symport | Guanosine [extracellular space] + H+ [extracellular space] -> Guanosine [cytosol] + H+ [cytosol] | several | - | WP_091434941.1 | -
Glutathione transport | Reduced glutathione [extracellular space] -> Reduced glutathione [cytosol] | several | - | - | -
H2O transport via diffusion | H2O [extracellular space] <-> H2O [cytosol] | several | - | none (spontaneous) | -
H2St | Hydrogen sulfide [extracellular space] <-> Hydrogen sulfide [cytosol] | several | - | none (spontaneous) | -
Potassium reversible transport  via proton symport | H+ [extracellular space] + Potassium [extracellular space] -> H+ [cytosol] + Potassium [cytosol] | several | - | WP_091434105.1 | -
Lactose transport via proton symport | H+ [extracellular space] + Lactose [extracellular space] <-> H+ [cytosol] + Lactose [cytosol] | several | - | - | -
Methanol diffusion | Methanol [extracellular space] <-> Methanol [cytosol] | several | - | - | -
Sodium proton antiporter  HNA is 11 | Sodium [cytosol] + H+ [extracellular space] -> H+ [cytosol] + Sodium [extracellular space] | several | - | WP_091429954.1 or WP_091430270.1 | -
Ammonia reversible transport | Ammonium [extracellular space] <-> Ammonium [cytosol] | several | - | WP_091428349.1 or WP_091430216.1 or WP_091431978.1 (can also be spontaneous) | -
NO transport (diffusion) | Nitric oxide [extracellular space] <-> Nitric oxide [cytosol] | several | - | - | -
O2 transport  diffusion | O2 [extracellular space] <-> O2 [cytosol] | several | - | none (spontaneous) | -
L proline reversible transport via proton symport | H+ [extracellular space] + L-Proline [extracellular space] <-> H+ [cytosol] + L-Proline [cytosol] | several | - | WP_091428823.1 or WP_091430202.1 | -
Na+/Proline-L symporter | Sodium [extracellular space] + L-Proline [extracellular space] -> Sodium [cytosol] + L-Proline [cytosol] | several | - | WP_091430202.1 or WP_091433118.1 | -
Putrescine/ornithine antiporter | Ornithine [cytosol] + Putrescine [extracellular space] <-> Putrescine [cytosol] + Ornithine [extracellular space] | several | - | WP_091430987.1 | -
Pyridoxine transport via diffusion | Pyridoxine [extracellular space] <-> Pyridoxine [cytosol] | several | - | - | -
Spermidine transport out via proton antiport | Spermidine [cytosol] + H+ [extracellular space] -> H+ [cytosol] + Spermidine [extracellular space] | several | - | WP_091429821.1 | -
Succinate transport via proton symport | H+ [extracellular space] + Succinate [extracellular space] <-> H+ [cytosol] + Succinate [cytosol] | several | - | WP_091434809.1 | -
Thiamine transport in via proton symport | H+ [extracellular space] + Thiamin [extracellular space] -> H+ [cytosol] + Thiamin [cytosol] | several | - | - | -
Uridine transport in via proton symport | H+ [extracellular space] + Uridine [extracellular space] -> H+ [cytosol] + Uridine [cytosol] | several | - | WP_091434941.1 | -
Xanthine reversible transport | Xanthine [extracellular space] <-> Xanthine [cytosol] | several | - | - | -
Xanthosine transport in via proton symport | H+ [extracellular space] + Xanthosine [extracellular space] <-> H+ [cytosol] + Xanthosine [cytosol] | several | - | WP_091434941.1 | -

Subsystem: Transport, extracellular